Organism: Medicago truncatula
Source: MapMan bin assignment (PLAZA 5.0)

Genes assigned to this bin (4):
Medtr4g127660, Medtr2g036860, Medtr3g463530, Medtr7g091460

MapMan bin: Cytoskeleton organisation > microfilament network > actin polymerisation > villin actin-crosslinking factor
Identifier: 20.2.2.5
Parent bin: Cytoskeleton organisation > microfilament network > actin polymerisation
